L-valine biosynthesis in Jannaschia aquimarina

Class: Amino-acid biosynthesis. Proteins placed by automatic annotation (unreviewed entries).

Sub-pathway: L-valine from pyruvate
Step 1 of 4: acetolactate synthase (EC 2.2.1.6). Genes: ilvH (jaqu_10680, A0A0D1EK16), ilvI (jaqu_10730, A0A0D1EK19)
  2 pyruvate + H(+) = (2S)-2-acetolactate + CO2 [RHEA:25249]
Step 2 of 4: ketol-acid reductoisomerase (NADP(+)) (EC 1.1.1.86); ketol-acid reductoisomerase [NAD(P)(+)] (EC 1.1.1.383). Genes: ilvC (jaqu_09370, A0A0D1EJN9)
  (2R)-2,3-dihydroxy-3-methylbutanoate + NADP(+) = (2S)-2-acetolactate + NADPH + H(+) [RHEA:22068]
  (2R,3R)-2,3-dihydroxy-3-methylpentanoate + NADP(+) = (S)-2-ethyl-2-hydroxy-3-oxobutanoate + NADPH + H(+) [RHEA:13493]
Step 3 of 4: dihydroxy-acid dehydratase (EC 4.2.1.9). Genes: ilvD (jaqu_19540, A0A0D1D8Y7)
  (2R,3R)-2,3-dihydroxy-3-methylpentanoate = (S)-3-methyl-2-oxopentanoate + H2O [RHEA:27694]
  (2R)-2,3-dihydroxy-3-methylbutanoate = 3-methyl-2-oxobutanoate + H2O [RHEA:24809]
Step 4 of 4: branched-chain-amino-acid transaminase (EC 2.6.1.42). Genes: ilvE_2 (jaqu_11860, A0A0D1EJ49)
  L-leucine + 2-oxoglutarate = 4-methyl-2-oxopentanoate + L-glutamate [RHEA:18321]
  L-valine + 2-oxoglutarate = 3-methyl-2-oxobutanoate + L-glutamate [RHEA:24813]
  L-isoleucine + 2-oxoglutarate = (S)-3-methyl-2-oxopentanoate + L-glutamate [RHEA:24801]
